Pathway: Notch signaling pathway - Argiope bruennichi (wasp spider)
KEGG pathway abru04330
Organism: Argiope bruennichi (wasp spider) (Eukaryotes > Animals > other Arthropods > Chelicerates)
Derived from the reference map by orthology, which does not show that the pathway is active here.
Class: Environmental Information Processing > Signal transduction

## Interactions and regulation (reference wiring, genes placed by orthology)
* Key: -> activation, -| inhibition, => induced expression, =| repressed expression, --- binding, -+- dissociation, ..> indirect effect, -/- lost interaction, ... state change.
* 129984599 [FNG] -> 129981929 [NOTCH1] group (129981929 [NOTCH1], 129975446 [NOTCH1], 129975623 [NOTCH1], 129980557 [NOTCH1]) (inhibition)
* 129981929 [NOTCH1] group -> dx
* 129981929 [NOTCH1] group is linked to 129960263 [RBPSUH]/129975771 [RBPSUH] via Notch intracellular domain
* 129960263 [RBPSUH]/129975771 [RBPSUH] => 129988258 [HES1]/129988790 [HES1]/129989401 [HES1]; 129972452 [HEY]/129980614 [HEY]; 129980633 [NRARP]/129980637 [NRARP]
* 129960263 [RBPSUH]/129975771 [RBPSUH] --- Bx42
* 129984176 [DLL]/129959778 [DLL] -> 129981929 [NOTCH1] group
* 129959061 [JAG1]/129972809 [JAG1] -> 129981929 [NOTCH1] group (inhibition)
* Tace -> 129981929 [NOTCH1] group
* numb -| 129981929 [NOTCH1] group
* the complex of aph-1 + Psn + pen-2 + Nct -> 129981929 [NOTCH1] group
* Gcn5/129983648 [EP300]/129958661 [EP300] -> 129960263 [RBPSUH]/129975771 [RBPSUH]
* dsh -| 129981929 [NOTCH1] group
* the complex of HDAC1 + 129988557 [CTBP]/129959999 [CTBP] -| 129960263 [RBPSUH]/129975771 [RBPSUH]
* 129988258 [HES1]/129988790 [HES1]/129989401 [HES1] -| 129960263 [RBPSUH]/129975771 [RBPSUH]
* the complex of HDAC1 + gro/129962123 [GRO] -| 129960263 [RBPSUH]/129975771 [RBPSUH]
* HDAC1 -| 129960263 [RBPSUH]/129975771 [RBPSUH]
* 129980633 [NRARP]/129980637 [NRARP] -| 129960263 [RBPSUH]/129975771 [RBPSUH]

## Genes
* 129984176: delta-like protein B [K06051]
* 129959778: delta-like protein D [K06051]
* 129959061: protein jagged-1b-like [K06052]
* 129972809: protein jagged-1-like [K06052]
* 129984599: fringe glycosyltransferase-like [K05948; EC 2.4.1.222]
* 129981929: neurogenic locus Notch protein-like [K02599]
* 129975446: neurogenic locus notch homolog protein 1-like [K02599]
* 129975623: neurogenic locus notch homolog protein 1-like [K02599]
* 129980557: neurogenic locus Notch protein-like [K02599]
* 129960263: recombining binding protein suppressor of hairless-like isoform X1 [K06053]
* 129975771: recombining binding protein suppressor of hairless-like isoform X1 [K06053]
* 129988258: transcription factor HES-4-A-like [K06054]
* 129988790: transcription factor HES-1-A-like [K06054]
* 129989401: enhancer of split m7 protein-like [K06054]
* 129972452: hairy/enhancer-of-split related with YRPW motif protein-like isoform X1 [K09091]
* 129980614: hairy/enhancer-of-split related with YRPW motif protein 1-like [K09091]
* 129980633: notch-regulated ankyrin repeat-containing protein A-like [K26480]
* 129980637: notch-regulated ankyrin repeat-containing protein-like [K26480]
* dsh (129968731): segment polarity protein dishevelled homolog DVL-3-like isoform X1 [K02353]
* numb (129983918): protein numb-like isoform X1 [K06057]
* dx (129965667): E3 ubiquitin-protein ligase DTX1-like isoform X1 [K06058; EC 2.3.2.27]
* Tace (129958549): ADAM 17-like protease [K06059; EC 3.4.24.86]
* Psn (129976228): presenilin-1-like isoform X1 [K04522; EC 3.4.23.-]
* pen-2 (129969000): gamma-secretase subunit PEN-2-like [K06170]
* Nct (129968451): nicastrin-like [K06171]
* aph-1 (129981612): gamma-secretase subunit Aph-1-like [K06172]
* 129983648: CREB-binding protein-like [K04498; EC 2.3.1.48]
* 129958661: histone lysine acetyltransferase CREBBP-like isoform X1 [K04498; EC 2.3.1.48]
* Gcn5 (129971109): histone acetyltransferase KAT2A-like isoform X1 [K06062; EC 2.3.1.48]
* Bx42 (129980969): SNW domain-containing protein 1-like [K06063]
* 129988557: C-terminal-binding protein-like [K04496; EC 1.1.1.428]
* 129959999: C-terminal-binding protein-like [K04496; EC 1.1.1.428]
* gro (129954388): transducin-like enhancer protein 4 isoform X1 [K04497]
* 129962123: transducin-like enhancer protein 4 isoform X1 [K04497]
* HDAC1 (129963053): histone deacetylase 2-like [K06067; EC 3.5.1.98]
